EMBL GEMs Pseudophaeobacter arcticus DSM 23566: Pentose phosphate pathway
Organism: Pseudophaeobacter arcticus DSM 23566
12 reactions and 13 genes.
The model file names no subsystems; reactions are grouped by the subsystem or pathway that their identifiers have in BiGG, VMH, KEGG or MetaCyc, so a group may be only a fragment of its pathway.

1. Sedoheptulose 1,7-bisphosphate D-glyceraldehyde-3-phosphate-lyase (FBA3), EC 4.1.2.13
   Sedoheptulose 1,7-bisphosphate <=> Dihydroxyacetone phosphate + D-Erythrose 4-phosphate  (cytosol)
   Genes: WP_027241030.1

2. Transaldolase (TALA), EC 2.2.1.2
   Glyceraldehyde 3-phosphate + Sedoheptulose 7-phosphate <=> D-Erythrose 4-phosphate + D-Fructose 6-phosphate  (cytosol)
   Genes: WP_027239324.1

3. Transketolase (TKT2), EC 2.2.1.1
   D-Erythrose 4-phosphate + D-Xylulose 5-phosphate <=> D-Fructose 6-phosphate + Glyceraldehyde 3-phosphate  (cytosol)
   Genes: WP_027240407.1

4. Transketolase (TKT1), EC 2.2.1.1
   Alpha-D-Ribose 5-phosphate + D-Xylulose 5-phosphate <=> Glyceraldehyde 3-phosphate + Sedoheptulose 7-phosphate  (cytosol)
   Genes: WP_027240407.1

5. Glucose 6-phosphate dehydrogenase (G6PDH2r), EC 1.1.1.49
   D-Glucose 6-phosphate + NADP+ <=> 6-phospho-D-glucono-1,5-lactone + H+ + NADPH  (cytosol)
   Genes: WP_027239050.1 or WP_027240200.1

6. 6-phosphogluconolactonase (PGL), EC 3.1.1.31
   6-phospho-D-glucono-1,5-lactone + H2O => 6-Phospho-D-gluconate + H+  (cytosol)
   Genes: WP_027240201.1

7. 6-phosphogluconate dehydratase (EDD), EC 4.2.1.12
   6-Phospho-D-gluconate => 2-Dehydro-3-deoxy-D-gluconate 6-phosphate + H2O  (cytosol)
   Genes: WP_027239051.1 or WP_027239231.1

8. 2-dehydro-3-deoxy-phosphogluconate aldolase (EDA), EC 4.1.2.55
   2-Dehydro-3-deoxy-D-gluconate 6-phosphate => Glyceraldehyde 3-phosphate + Pyruvate  (cytosol)
   Genes: WP_027241857.1

9. Glucose 6 phosphate isomerase (G6PI), EC 5.3.1.9
   D-Glucose 6-phosphate <=> Beta D glucose 6 phosphate  (cytosol)
   Genes: WP_027239049.1

10. Beta-D-Glucose-6-phosphate NADP+ 1-oxoreductase (G6PBDH), EC 1.1.1.49
   NADP+ + Beta D glucose 6 phosphate => 6-phospho-D-glucono-1,5-lactone + H+ + NADPH  (cytosol)
   Genes: WP_027239050.1

11. Ribose-5-phosphate isomerase (RPI), EC 5.3.1.6
   Alpha-D-Ribose 5-phosphate <=> D-Ribulose 5-phosphate  (cytosol)
   Genes: WP_027241018.1 or WP_027241833.1

12. Ribulose 5-phosphate 3-epimerase (RPE), EC 5.1.3.1
   D-Ribulose 5-phosphate <=> D-Xylulose 5-phosphate  (cytosol)
   Genes: WP_027241444.1

Genes: WP_027241857.1, WP_027239051.1, WP_027239231.1, WP_027241030.1, WP_027239050.1, WP_027240200.1, WP_027239049.1, WP_027240201.1, WP_027241444.1, WP_027241018.1, WP_027241833.1, WP_027239324.1, WP_027240407.1